Protein glycosylation in Vallitalea pronyensis

Class: Protein modification. Proteins placed by automatic annotation (unreviewed entries).

Other members. Genes: HZI73_09350 (A0A8J8SG85)
